Pathway: Protein processing in endoplasmic reticulum - Vulpes vulpes (red fox)
KEGG pathway vvp04141
Organism: Vulpes vulpes (red fox) (Eukaryotes > Animals > Mammals > Carnivora)
The steps and any description are KEGG's general ones. This genome's genes are matched to them by orthology.
Class: Genetic Information Processing > Folding, sorting and degradation

The endoplasmic reticulum (ER) is a subcellular organelle where proteins are folded with the help of lumenal chaperones. Newly synthesized peptides enter the ER via the sec61 pore and are glycosylated. Correctly folded proteins are packaged into transport vesicles that shuttle them to the Golgi complex. Misfolded proteins are retained within the ER lumen in complex with molecular chaperones. Proteins that are terminally misfolded bind to BiP and are directed toward degradation through the proteasome in a process called ER-associated degradation (ERAD). Accumulation of misfolded proteins in the ER causes ER stress and activates a signaling pathway called the unfolded protein response (UPR). In certain severe situations, however, the protective mechanisms activated by the UPR are not sufficient to restore normal ER function and cells die by apoptosis.

Interactions and regulation (reference wiring, genes placed by orthology):
- SEC13/SEC31B/SEC31A binds SEC23B group (SEC23B, SEC23A, SEC24A, SEC24C, SEC24D, SEC24B) and SAR1B/SAR1A.
- PREB activates SAR1B/SAR1A.
- ERO1A/ERO1B activates P4HB group (P4HB, PDIA4, PDIA6, ERP29, TXNDC5).
- BCAP31 binds the complex of SSR1 group (SSR1, SSR2, SSR3, SSR4) + SEC61A1 group (SEC61A1, SEC61A2, SEC61B, SEC61G).
- SVIP inhibits UBXN1 group (UBXN1, UBXN4, UBXN2A, UBXN6, UBXN8, NSFL1C) and NPLOC4.
- SVIP binds VCP.
- UBXN1 group binds VCP.
- NPLOC4 binds VCP and UFD1.
- EIF2AK3 phosphorylates EIF2S1.
- EIF2AK3 activates NFE2L2.
- EIF2S1 activates ATF4.
- ATF4 activates DDIT3 and PPP1R15A.
- PPP1R15A inhibits EIF2S1 by dephosphorylation.
- DDIT3 inhibits BCL2.
- NFE2L2 activates DDIT3.
- WFS1 inhibits ATF6/ATF6B.
- ATF6/ATF6B activates DDIT3.
- ERN1 activates TRAF2 and XBP1.
- TRAF2 activates MAP3K5.
- MAP3K5 activates MAP2K7.
- MAP2K7 activates MAPK9/MAPK8/MAPK10.
- XBP1 activates DDIT3.
- BCL2 inhibits BAX/BAK1.
- BAX/BAK1 activates CAPN1/CAPN2.
- CAPN1/CAPN2 activates 112925944 [CASP12].

Genes:
- OST4 (112908542): dolichyl-diphosphooligosaccharide---protein glycosyltransferase subunit 4 [K00730]
- MOGS (112916713): mannosyl-oligosaccharide glucosidase [K01228; EC 3.2.1.106]
- MAN1A2 (112916781): mannosyl-oligosaccharide 1,2-alpha-mannosidase IB [K01230; EC 3.2.1.113]
- MAN1A1 (112922685): mannosyl-oligosaccharide 1,2-alpha-mannosidase IA [K01230; EC 3.2.1.113]
- MAN1C1 (112931689): mannosyl-oligosaccharide 1,2-alpha-mannosidase IC [K01230; EC 3.2.1.113]
- CAPN1 (112924271): calpain-1 catalytic subunit isoform X1 [K01367; EC 3.4.22.52]
- NGLY1 (112925584): peptide-N(4)-(N-acetyl-beta- glucosaminyl)asparagine amidase isoform X1 [K01456; EC 3.5.1.52]
- BAX (112931372): apoptosis regulator BAX isoform X1 [K02159]
- BCL2 (112919203): apoptosis regulator Bcl-2 [K02161]
- SKP1 (112917057): S-phase kinase-associated protein 1 [K03094]
- TRAF2 (112906881): TNF receptor-associated factor 2 [K03173; EC 2.3.2.27]
- EIF2S1 (112927184): eukaryotic translation initiation factor 2 subunit 1 [K03237]
- 112913616: heat shock 70 kDa protein 1-like [K03283]
- 112913617: heat shock 70 kDa protein 1 [K03283]
- 112913732: heat shock 70 kDa protein 1-like [K03283]
- HSPA8 (112920302): heat shock cognate 71 kDa protein [K03283]
- 112931963: heat shock cognate 71 kDa protein-like [K03283]
- CUL1 (112934801): cullin-1 [K03347]
- CAPN2 (112923580): calpain-2 catalytic subunit [K03853; EC 3.4.22.53]
- RBX1 (112934005): E3 ubiquitin-protein ligase RBX1 isoform X1 [K03868; EC 2.3.2.32]
- HSP90AB1 (112914033): LOW QUALITY PROTEIN: heat shock protein HSP 90-beta [K04079]
- HSP90AA1 (112930276): heat shock protein HSP 90-alpha [K04079]
- ATF4 (112934037): cyclic AMP-dependent transcription factor ATF-4 [K04374]
- MAP3K5 (112919386): mitogen-activated protein kinase kinase kinase 5 [K04426; EC 2.7.11.25]
- MAP2K7 (112909663): dual specificity mitogen-activated protein kinase kinase 7 isoform X1 [K04431; EC 2.7.12.2]
- MAPK9 (112911881): mitogen-activated protein kinase 9 isoform X1 [K04440; EC 2.7.11.24]
- MAPK8 (112913098): mitogen-activated protein kinase 8 isoform X1 [K04440; EC 2.7.11.24]
- MAPK10 (112919676): mitogen-activated protein kinase 10 isoform X1 [K04440; EC 2.7.11.24]
- DDIT3 (112922347): DNA damage-inducible transcript 3 protein [K04452]
- UBQLN1 (112911620): ubiquilin [K04523]
- UBQLN2 (112911720): ubiquilin [K04523]
- UBQLN3 (112911734): ubiquilin [K04523]
- UBQLN4 (112918937): ubiquilin [K04523]
- UBE2J2 (112926145): ubiquitin-conjugating enzyme E2 J2 [K04554; EC 2.3.2.23]
- UBE2G2 (112909535): ubiquitin-conjugating enzyme E2 G2 [K04555; EC 2.3.2.23]
- PRKN (112932949): E3 ubiquitin-protein ligase parkin [K04556; EC 2.3.2.31]
- SSR4 (112911458): translocon-associated protein subunit delta [K04571]
- 112925944: caspase 12 [K04741; EC 3.4.22.-]
- GANAB (112924369): neutral alpha-glucosidase AB isoform X1 [K05546; EC 3.2.1.207]
- NFE2L2 (112916374): nuclear factor erythroid 2-related factor 2 isoform X1 [K05638]
- UBE2D3 (112908348): ubiquitin-conjugating enzyme E2 D3 [K06689; EC 2.3.2.23]
- UBE2D1 (112931056): ubiquitin-conjugating enzyme E2 D1 [K06689; EC 2.3.2.23]
- UBE2D2 (112933973): ubiquitin-conjugating enzyme E2 D2 isoform X1 [K06689; EC 2.3.2.23]
- STT3A (112920277): dolichyl-diphosphooligosaccharide--protein glycosyltransferase subunit STT3A [K07151; EC 2.4.99.18]
- STT3B (112921593): dolichyl-diphosphooligosaccharide--protein glycosyltransferase subunit STT3B [K07151; EC 2.4.99.18]
- SEC61G (112925822): protein transport protein SEC61 subunit gamma and related proteins [K07342]
- MBTPS2 (112919116): membrane-bound transcription factor site-2 protease isoform X1 [K07765; EC 3.4.24.85]
- SAR1B (112917047): GTP-binding protein SAR1 [K07953; EC 3.6.5.-]
- SAR1A (112923978): GTP-binding protein SAR1 [K07953; EC 3.6.5.-]
- CANX (112932480): calnexin [K08054]
- PDIA3 (112920006): protein disulfide-isomerase A3 [K08056; EC 5.3.4.1]
- CALR (112908141): calreticulin [K08057]
- PRKCSH (112908099): protein kinase C substrate 80K-H [K08288]
- MBTPS1 (112924587): membrane-bound transcription factor site-1 protease [K08653; EC 3.4.21.112]
- ERN1 (112920645): serine/threonine-protein kinase/endoribonuclease IRE1 [K08852; EC 2.7.11.1, 3.1.26.-]
- EIF2AK3 (112916653): eukaryotic translation initiation factor 2-alpha kinase 3 [K08860; EC 2.7.11.1]
- XBP1 (112906911): LOW QUALITY PROTEIN: X-box-binding protein 1 [K09027]
- ATF6B (112913633): cyclic AMP-dependent transcription factor ATF-6 beta isoform X1 [K09049]
- ATF6 (112914298): cyclic AMP-dependent transcription factor ATF-6 alpha [K09054]
- SEC61B (112930772): protein transport protein SEC61 subunit beta [K09481]
- HSPH1 (112918656): heat shock protein 105 kDa isoform X1 [K09485]
- HSPA4L (112931618): heat shock 70 kDa protein 4L [K09485]
- HYOU1 (112920334): hypoxia up-regulated protein 1 isoform X1 [K09486]
- HSP90B1 (112930659): endoplasmin [K09487]
- HSPA5 (112927875): endoplasmic reticulum chaperone BiP [K09490; EC 5.6.1.10]
- DNAJA1 (112927556): dnaJ homolog subfamily A member 1 [K09502]
- DNAJA2 (112931714): dnaJ homolog subfamily A member 2 [K09503]
- DNAJB1 (112908160): dnaJ homolog subfamily B member 1 [K09507]
- DNAJB2 (112922520): dnaJ homolog subfamily B member 2 isoform X1 [K09508]
- DNAJB11 (112926291): dnaJ homolog subfamily B member 11 isoform X1 [K09517]
- 112932473: dnaJ homolog subfamily B member 11-like [K09517]
- DNAJB12 (112924152): dnaJ homolog subfamily B member 12 isoform X1 [K09518]
- DNAJC1 (112931102): dnaJ homolog subfamily C member 1 [K09521]
- DNAJC3 (112923764): dnaJ homolog subfamily C member 3 [K09523]
- DNAJC5G (112908484): LOW QUALITY PROTEIN: dnaJ homolog subfamily C member 5G [K09525]
- DNAJC5B (112931815): dnaJ homolog subfamily C member 5B [K09525]
- DNAJC5 (112932171): dnaJ homolog subfamily C member 5 [K09525]
- DNAJC10 (112934858): dnaJ homolog subfamily C member 10 isoform X1 [K09530; EC 1.8.4.-]
- SEC63 (112925118): translocation protein SEC63 homolog [K09540]
- CRYAA (112908028): alpha-crystallin A chain [K09541]
- CRYAB (112925981): alpha-crystallin B chain [K09542]
- BAG1 (112927590): BAG family molecular chaperone regulator 1 [K09555]
- BAG2 (112914091): BAG family molecular chaperone regulator 2 [K09556]
- STUB1 (112909092): E3 ubiquitin-protein ligase CHIP [K09561; EC 2.3.2.27]
- HSPBP1 (112909337): hsp70-binding protein 1 [K09562]
- P4HB (112920899): protein disulfide-isomerase [K09580; EC 5.3.4.1]
- PDIA4 (112934852): protein disulfide-isomerase A4 [K09582; EC 5.3.4.1]
- PDIA6 (112927767): protein disulfide-isomerase A6 [K09584; EC 5.3.4.1]
- ERP29 (112935200): endoplasmic reticulum protein 29 [K09586]
- LMAN1 (112919300): lectin, mannose-binding 1 [K10080]
- LMAN1L (112908990): lectin, mannose-binding 1-like [K10081]
- LMAN2 (112925555): lectin, mannose-binding 2 [K10082]
- EDEM1 (112908832): ER degradation enhancer, mannosidase alpha-like 1 [K10084]
- EDEM2 (112928221): ER degradation enhancer, mannosidase alpha-like 2 [K10085]
- EDEM3 (112921818): ER degradation enhancer, mannosidase alpha-like 3 [K10086]
- OS9 (112922333): protein OS-9 [K10088]
- FBXO2 (112929691): F-box only protein 2 [K10099]
- FBXO6 (112929746): F-box only protein 6 [K10100]
- UBE2G1 (112924762): ubiquitin-conjugating enzyme E2 G1 [K10575; EC 2.3.2.23]
- UBE2J1 (112908420): ubiquitin-conjugating enzyme E2 J1 [K10578; EC 2.3.2.23]
- UBE4B (112924658): ubiquitin conjugation factor E4 B isoform X1 [K10597; EC 2.3.2.27]
- SYVN1 (112924274): E3 ubiquitin-protein ligase synoviolin isoform X1 [K10601; EC 2.3.2.27]
- AMFR (112929626): E3 ubiquitin-protein ligase AMFR [K10636; EC 2.3.2.36]
- MARCHF6 (112934261): E3 ubiquitin-protein ligase MARCH6 [K10661; EC 2.3.2.27]
- RNF185 (112909826): E3 ubiquitin-protein ligase RNF185 [K10666; EC 2.3.2.27]
- RNF5 (112913643): E3 ubiquitin-protein ligase RNF5 isoform X1 [K10666; EC 2.3.2.27]
- RAD23A (112908091): UV excision repair protein RAD23 homolog A isoform X1 [K10839]
- RAD23B (112922975): UV excision repair protein RAD23 homolog B [K10839]
- ERO1A (112921427): ERO1-like protein alpha [K10950; EC 1.8.4.-]
- SEC61A1 (112914480): protein transport protein SEC61 subunit alpha [K10956]
- SEC61A2 (112933357): protein transport protein SEC61 subunit alpha [K10956]
- ERO1B (112927373): ERO1-like protein beta [K10976; EC 1.8.4.-]
- DERL1 (112915958): Derlin-1 [K11519]
- UGGT2 (112923784): UDP-glucose:glycoprotein glucosyltransferase 2 [K11718; EC 2.4.1.-]
- UGGT1 (112932694): UDP-glucose:glycoprotein glucosyltransferase 1 [K11718; EC 2.4.1.-]
- ATXN3 (112909589): ataxin-3 isoform X1 [K11863; EC 3.4.22.-]
- SEC62 (112926660): translocation protein SEC62 [K12275]
- RPN1 (112914476): dolichyl-diphosphooligosaccharide---protein glycosyltransferase subunit 1 (ribophorin I) [K12666]
- RPN2 (112928176): dolichyl-diphosphooligosaccharide---protein glycosyltransferase subunit 2 (ribophorin II) [K12667]
- DAD1 (112926490): dolichyl-diphosphooligosaccharide---protein glycosyltransferase subunit DAD1/OST2 [K12668]
- DDOST (112929828): dolichyl-diphosphooligosaccharide---protein glycosyltransferase subunit DDOST/WBP1 [K12670]
- SSR1 (112920563): translocon-associated protein subunit alpha [K13249]
- SSR2 (112918936): translocon-associated protein subunit beta [K13250]
- SSR3 (112925403): translocon-associated protein subunit gamma [K13251]
- VCP (112930866): transitional endoplasmic reticulum ATPase isoform X1 [K13525]
- YOD1 (112910977): ubiquitin thioesterase OTU1 [K13719; EC 3.1.2.-]
- TXNDC5 (112920559): thioredoxin domain-containing protein 5 [K13984; EC 5.3.4.1]
- DERL3 (112907556): Derlin-2/3 [K13989]
- DERL2 (112924774): Derlin-2/3 [K13989]
- CKAP4 (112929139): cytoskeleton-associated protein 4 [K13999]
- RRBP1 (112922731): ribosome-binding protein 1 [K14000]
- SIL1 (112921973): nucleotide exchange factor SIL1 [K14001]
- PREB (112908476): prolactin regulatory element-binding protein [K14003]
- SEC13 (112933679): protein transport protein SEC13 [K14004]
- SEC31B (112914859): protein transport protein SEC31 [K14005]
- SEC31A (112919694): protein transport protein SEC31 [K14005]
- SEC23B (112922719): protein transport protein SEC23 [K14006]
- SEC23A (112935326): protein transport protein SEC23 [K14006]
- SEC24A (112917046): protein transport protein SEC24 [K14007]
- SEC24C (112924379): protein transport protein SEC24 [K14007]
- SEC24D (112930982): protein transport protein SEC24 [K14007]
- SEC24B (112934232): protein transport protein SEC24 [K14007]
- ERLEC1 (112915245): endoplasmic reticulum lectin 1 [K14008]
- BCAP31 (112911474): B-cell receptor-associated protein 31 [K14009]
- TRAM1 (112930107): translocating chain-associated membrane protein 1 [K14010]
- TRAM1L1 (112930993): translocating chain-associated membrane protein 1 [K14010]
- UBXN6 (112935564): UBX domain-containing protein 6 [K14011]
- NSFL1C (112909939): UBX domain-containing protein 1 [K14012]
- SVIP (112934725): small VCP/p97-interacting protein [K14014]
- NPLOC4 (112920890): nuclear protein localization protein 4 [K14015]
- UFD1 (112907444): ubiquitin fusion degradation protein 1 [K14016]
- PLAA (112927575): phospholipase A-2-activating protein [K14018]
- PPP1R15A (112931341): protein phosphatase 1 regulatory subunit 15A [K14019]
- WFS1 (112909875): wolfamin [K14020]
- BAK1 (112913897): bcl-2 homologous antagonist/killer isoform X1 [K14021]
- SELENOS (112922361): selenoprotein S [K14025]
- SEL1L2 (112922745): SEL1 protein [K14026]
- SEL1L (112934908): SEL1 protein [K14026]
- HERPUD1 (112929637): homocysteine-responsive endoplasmic reticulum-resident ubiquitin-like domain member 1 protein [K14027]
- TUSC3 (112908940): dolichyl-diphosphooligosaccharide---protein glycosyltransferase subunit MAGT1/TUSC3 [K19478]
- MAGT1 (112909188): dolichyl-diphosphooligosaccharide---protein glycosyltransferase subunit MAGT1/TUSC3 [K19478]
- MAN1B1 (112911405): endoplasmic reticulum mannosyl-oligosaccharide 1,2-alpha-mannosidase isoform X1 [K23741; EC 3.2.1.209]
- UBXN1 (112924363): UBX domain-containing protein 1/4 [K24348]
- UBXN4 (112932604): UBX domain-containing protein 1/4 [K24348]
- UBXN2A (112932113): UBX domain-containing protein 2A [K24349]
- UBXN8 (112916102): UBX domain-containing protein 8 [K24351]
- 112918570: oligosaccharyltransferase complex subunit OSTC [K26501]
- OSTC (112934218): oligosaccharyltransferase complex subunit OSTC [K26501]
- TMEM258 (112911071): transmembrane protein 258 [K26502]
- KRTCAP2 (112918911): dolichyl-diphosphooligosaccharide--protein glycosyltransferase subunit KCP2 [K28202]
- 112932305: dolichyl-diphosphooligosaccharide--protein glycosyltransferase subunit KCP2 [K28202]
